Pyridoxal 5'-phosphate biosynthesis in Hoyosella subflava DQS3-9A1

Class: Cofactor biosynthesis. Proteins placed by automatic annotation (unreviewed entries).

Member: pyridoxal 5'-phosphate synthase (glutamine hydrolyzing) (EC 4.3.3.6). Genes: pdxS (AS9A_1810, F6ELK9)
  aldehydo-D-ribose 5-phosphate + D-glyceraldehyde 3-phosphate + L-glutamine = pyridoxal 5'-phosphate + L-glutamate + phosphate + 3 H2O + H(+) [RHEA:31507]
Member: pyridoxal 5'-phosphate synthase (glutamine hydrolyzing) (EC 4.3.3.6); glutaminase (EC 3.5.1.2). Genes: pdxT (AS9A_1812, F6ELL1)
  aldehydo-D-ribose 5-phosphate + D-glyceraldehyde 3-phosphate + L-glutamine = pyridoxal 5'-phosphate + L-glutamate + phosphate + 3 H2O + H(+) [RHEA:31507]
  L-glutamine + H2O = L-glutamate + NH4(+) [RHEA:15889]
